One subsystem of AGORA2 Bifidobacterium breve ACS 071 V Sch8b, a genome-scale metabolic model of Bifidobacterium breve ACS 071 V Sch8b, version 2.01: 172 reactions and 116 genes.

1. Demand for ATP, Cytosolic
   ATP + H2O => ADP + H+ + phosphate  (cytosol)

2. DNA replication
   => DNA replication  (cytosol)
   Genes: HMPREF9228_RS00920 and unknown gene and HMPREF9228_RS03135 and (WP_003831958.1 or HMPREF9228_RS06530) and HMPREF9228_RS00680 and (HMPREF9228_RS00030 or WP_003827873.1) and unknown gene and HMPREF9228_RS03405 and (HMPREF9228_RS00910 or WP_014483337.1) and unknown gene and HMPREF9228_RS02300 and HMPREF9228_RS00010 and HMPREF9228_RS03600 and HMPREF9228_RS05790 and (WP_014484145.1 or WP_014483386.1 or HMPREF9228_RS01830 or HMPREF9228_RS01290 or HMPREF9228_RS07315) and HMPREF9228_RS03030 and HMPREF9228_RS00005 and unknown gene and HMPREF9228_RS03140 and HMPREF9228_RS03435 and HMPREF9228_RS02750 and HMPREF9228_RS04720 and HMPREF9228_RS00025

3. Protein biosynthesis
   => Protein biosynthesis  (cytosol)
   Genes: HMPREF9228_RS08150 and HMPREF9228_RS08080 and (HMPREF9228_RS06355 or HMPREF9228_RS07395) and HMPREF9228_RS04485 and HMPREF9228_RS08120 and HMPREF9228_RS08175 and unknown gene and HMPREF9228_RS05615 and HMPREF9228_RS08430 and HMPREF9228_RS08180 and HMPREF9228_RS06200 and unknown gene and HMPREF9228_RS07020 and HMPREF9228_RS01920 and HMPREF9228_RS08110 and HMPREF9228_RS08140 and HMPREF9228_RS08145 and HMPREF9228_RS00245 and HMPREF9228_RS01295 and HMPREF9228_RS06360 and HMPREF9228_RS03585 and HMPREF9228_RS03725 and HMPREF9228_RS08855 and HMPREF9228_RS04645 and HMPREF9228_RS01285 and HMPREF9228_RS08200 and unknown gene and HMPREF9228_RS08755 and unknown gene and (HMPREF9228_RS06350 or HMPREF9228_RS08130) and HMPREF9228_RS08260 and HMPREF9228_RS08195 and HMPREF9228_RS01420 and HMPREF9228_RS08105 and HMPREF9228_RS08265 and HMPREF9228_RS08170 and HMPREF9228_RS08750 and HMPREF9228_RS01505 and HMPREF9228_RS02515 and HMPREF9228_RS08075 and HMPREF9228_RS00995 and HMPREF9228_RS06195 and HMPREF9228_RS08700 and HMPREF9228_RS01960 and HMPREF9228_RS08135 and HMPREF9228_RS08185 and HMPREF9228_RS08425 and HMPREF9228_RS01410 and (HMPREF9228_RS07495 or WP_003830046.1) and HMPREF9228_RS01900 and HMPREF9228_RS08065 and HMPREF9228_RS04080 and HMPREF9228_RS03100 and HMPREF9228_RS01805 and HMPREF9228_RS08190 and HMPREF9228_RS08125 and HMPREF9228_RS03105 and HMPREF9228_RS09770 and unknown gene and HMPREF9228_RS08160 and HMPREF9228_RS07950 and HMPREF9228_RS08115 and HMPREF9228_RS02520 and HMPREF9228_RS05730 and (HMPREF9228_RS02290 or WP_014483517.1) and HMPREF9228_RS08165 and HMPREF9228_RS08100 and HMPREF9228_RS02045 and (HMPREF9228_RS06345 or HMPREF9228_RS08360) and HMPREF9228_RS01300 and (HMPREF9228_RS08595 or HMPREF9228_RS06340) and HMPREF9228_RS01415 and HMPREF9228_RS05735 and HMPREF9228_RS09270 and HMPREF9228_RS08155 and HMPREF9228_RS04700 and HMPREF9228_RS07865

4. RNA transcription
   => RNA transcription  (cytosol)
   Genes: unknown gene and HMPREF9228_RS09715 and unknown gene and HMPREF9228_RS06785 and HMPREF9228_RS06770 and HMPREF9228_RS03400 and HMPREF9228_RS06765 and HMPREF9228_RS08030 and HMPREF9228_RS08070 and unknown gene and (HMPREF9228_RS09765 or WP_014484450.1) and HMPREF9228_RS08580 and (HMPREF9228_RS01955 or WP_003828257.1)

Boundary reactions, cytosol, leaves the system: 4-Hydroxy-benzyl alcohol; 5-deoxyribose; 5-Methylthio-D-ribose; glycolaldehyde; Sodium; teichuronic acid (GlcA + GalNac, 45 repeating unit); [ThiS protein].

Boundary reactions, cytosol, both ways: 4,5-dihydroxy-2,3-pentanedione; Produced biomass; Peptidoglycan polymer (n-1 subunits); 5,6-Dimethylbenzimidazole; Thiocarboxy-[ThiS protein].

Boundary reactions, extracellular space, both ways: (S)-propane-1,2-diol; 4-Aminobenzoate; 4-Amino-5-hydroxymethyl-2-methylpyrimidine; 5-Methyltetrahydrofolate; 7-Aminoclonazepam; chenodeoxycholate; lithocholate; taurolithocholate; Glycodeoxycholic Acid; Acetate; Acetaldehyde; N-acetyl-D-glucosamine; Adenine; Adenosylcobalamin; L-alanine; L-alanyl-L-aspartate; L-alanyl-L-glutamine; L-alanyl-L-glutamate; L-alanylglycine; L-alanyl-L-histidine; L-alanyl-L-leucine; L-alanyl-L-threonine; Amylopectin, 900 repeat units; amylose (n=300 repeat units, alpha-1,4-glc); 7-Amino Nitrozepam; L-arabinose; Arbutin; L-arginine; L-aspartate; Biotin; calcium(2+); Cob(I)alamin; Cadmium; Cellotetrose; L-cysteinylglycine; Chloramphenicol; Cholate; Chloride; Carbon dioxide; Co2+; Cu2+; L-cysteine; Clonazepam; deoxycholic acid; Dextrin; glycochenodeoxycholate; 1,4-Dihydroxy-2-naphthoate; 2-deoxy-D-ribose; Ethanol; Fe3+; Folate; Formate; D-Fructose; L-fucose; Fumarate; D-Galactose; Galactan (ECMDB21653); D-Galactosamine; galactitol; D-Glucosamine; glycocholate; D-glucose; L-glutamate; Glycine; Glycyl-L-asparagine; Glycyl-L-aspartate; Glycerol; Glycerol 3-phosphate; Gly-Cys; Glycyl-L-glutamine; Glycyl-L-glutamate; Glycylleucine; Glycyl-L-methionine; Glycylphenylalanine; Glycylproline; Glycyl-L-tyrosine; proton; Water; Hg2+; L-histidine; Hypoxanthine; L-isoleucine; Isomaltose, Brachiose; potassium; Kestose (2 fru, 1 glc inulin-type fructo-oligosaccharide); Kestopentaose (4 fru, 1 glc inulin-type fructo-oligosaccharide); Kestotetraose (3 fru, 1 glc inulin-type fructo-oligosaccharide); L-lactate; Lactulose; Lactose; L-leucine; linoleate; L-lysine; Maltose; Maltohexaose; maltotriose; D-Mannose; mannotriose (beta-1,4); Melibiose; D-Methionine; L-methionine; L-methionyl-L-alanine; L-methionine-R-sulfoxide; L-Methionine Sulfoxide; magnesium; Mn2+; D-Mannitol; Menaquinone 7; Sodium; Nicotinate; Nitrosochloramphenicol; Ammonium; Nitrazepam, Benzalin, Neozepam; O2; Orotate; Lead; L-phenylalanine; Protoheme; hydrogenphosphate; (R)-Pantothenate; Diphosphate; L-proline; Pyridoxamine; Pyridoxal; Pyridoxine; Raffinose; D-ribose; Riboflavin; Salicin; D-glucitol; L-serine; sulfate; Spermidine; starch, structure 1 (1,6-{7[1,4-Glc], 4[1,4-Glc]}); starch, structure 2 (1,6-{2[1,4-Glc], [1,4-Glc]}); Stachyose; Succinate; Sucrose; Taurine; taurocholate; taurochenodeoxycholate; Taurodeoxycholic acid; 5,6,7,8-Tetrahydrofolate; Thiamin; L-threonine; Trehalose; L-tryptophan; thiosulfate(2-); L-tyrosine; uracil.

Boundary reactions, extracellular space, both ways: Urea; L-valine; Xanthine; aldehydo-D-xylose; Xylooligosaccharide, xylotetraose; Zinc.

Genes: HMPREF9228_RS00920, HMPREF9228_RS03135, WP_003831958.1, HMPREF9228_RS06530, HMPREF9228_RS00680, HMPREF9228_RS00030, WP_003827873.1, HMPREF9228_RS03405, HMPREF9228_RS00910, WP_014483337.1, HMPREF9228_RS02300, HMPREF9228_RS00010, HMPREF9228_RS03600, HMPREF9228_RS05790, WP_014484145.1, WP_014483386.1, HMPREF9228_RS01830, HMPREF9228_RS01290, HMPREF9228_RS07315, HMPREF9228_RS03030, HMPREF9228_RS00005, HMPREF9228_RS03140, HMPREF9228_RS03435, HMPREF9228_RS02750, HMPREF9228_RS04720, HMPREF9228_RS00025, HMPREF9228_RS08150, HMPREF9228_RS08080, HMPREF9228_RS06355, HMPREF9228_RS07395, HMPREF9228_RS04485, HMPREF9228_RS08120, HMPREF9228_RS08175, HMPREF9228_RS05615, HMPREF9228_RS08430, HMPREF9228_RS08180, HMPREF9228_RS06200, HMPREF9228_RS07020, HMPREF9228_RS01920, HMPREF9228_RS08110, HMPREF9228_RS08140, HMPREF9228_RS08145, HMPREF9228_RS00245, HMPREF9228_RS01295, HMPREF9228_RS06360, HMPREF9228_RS03585, HMPREF9228_RS03725, HMPREF9228_RS08855, HMPREF9228_RS04645, HMPREF9228_RS01285, HMPREF9228_RS08200, HMPREF9228_RS08755, HMPREF9228_RS06350, HMPREF9228_RS08130, HMPREF9228_RS08260, HMPREF9228_RS08195, HMPREF9228_RS01420, HMPREF9228_RS08105, HMPREF9228_RS08265, HMPREF9228_RS08170, HMPREF9228_RS08750, HMPREF9228_RS01505, HMPREF9228_RS02515, HMPREF9228_RS08075, HMPREF9228_RS00995, HMPREF9228_RS06195, HMPREF9228_RS08700, HMPREF9228_RS01960, HMPREF9228_RS08135, HMPREF9228_RS08185, HMPREF9228_RS08425, HMPREF9228_RS01410, HMPREF9228_RS07495, WP_003830046.1, HMPREF9228_RS01900, HMPREF9228_RS08065, HMPREF9228_RS04080, HMPREF9228_RS03100, HMPREF9228_RS01805, HMPREF9228_RS08190, HMPREF9228_RS08125, HMPREF9228_RS03105, HMPREF9228_RS09770, HMPREF9228_RS08160, HMPREF9228_RS07950, HMPREF9228_RS08115, HMPREF9228_RS02520, HMPREF9228_RS05730, HMPREF9228_RS02290, WP_014483517.1, HMPREF9228_RS08165, HMPREF9228_RS08100, HMPREF9228_RS02045, HMPREF9228_RS06345, HMPREF9228_RS08360, HMPREF9228_RS01300, HMPREF9228_RS08595, HMPREF9228_RS06340, HMPREF9228_RS01415, HMPREF9228_RS05735, HMPREF9228_RS09270, HMPREF9228_RS08155, HMPREF9228_RS04700, HMPREF9228_RS07865, HMPREF9228_RS09715, HMPREF9228_RS06785, HMPREF9228_RS06770, HMPREF9228_RS03400, HMPREF9228_RS06765, HMPREF9228_RS08030, HMPREF9228_RS08070, HMPREF9228_RS09765, WP_014484450.1, HMPREF9228_RS08580, HMPREF9228_RS01955, WP_003828257.1

Subsystem: Exchange/demand reaction